Organism: Acidobacterium capsulatum ATCC 51196. Proteins placed by automatic annotation (unreviewed entries).

Sub-pathway: D-ribulose 5-phosphate from D-glucose 6-phosphate (oxidative stage)
Step 1 of 3: glucose-6-phosphate dehydrogenase (NADP(+)) (EC 1.1.1.49); glucose-6-phosphate dehydrogenase [NAD(P)(+)] (EC 1.1.1.363). Genes: zwf1 (ACP_0572, C1F1H2), zwf2 (ACP_2280, C1FA84)
  D-glucose 6-phosphate + NADP(+) = 6-phospho-D-glucono-1,5-lactone + NADPH + H(+) [RHEA:15841]
Step 2 of 3: 6-phosphogluconolactonase (EC 3.1.1.31). Genes: pgl (ACP_2281, C1FA85)
  6-phospho-D-glucono-1,5-lactone + H2O = 6-phospho-D-gluconate + H(+) [RHEA:12556]

Pathway: pentose phosphate pathway (carbohydrate degradation) in Acidobacterium capsulatum ATCC 51196.
